MapMan bin: Photosynthesis > photorespiration > aminotransferase activities > glutamate-glyoxylate transaminase
Species: Brassica rapa
Database: MapMan bin assignment (PLAZA 5.0)
Identifier: 1.3.3.1
Parent bin: Photosynthesis > photorespiration > aminotransferase activities

Genes assigned to this bin (4):
- BraA07t31263Z
- BraA07t29146Z
- BraA09t39637Z
- BraA08t34755Z
